# Fluorobenzoate degradation - Martelella sp. AD-3
KEGG pathway maad00364
Organism: Martelella sp. AD-3 (Prokaryotes > Bacteria > Alphaproteobacteria > Martelella)
The steps and any description are KEGG's general ones. This genome's genes are matched to them by orthology.
Class: Metabolism > Xenobiotics biodegradation and metabolism

## Reactions
- 2-Bromomaleylacetate => 2-Maleylacetate. 2-Bromomaleylacetate + NADH + H+ <=> 2-Maleylacetate + NAD+ + Bromide (R07781, EC 1.3.1.32). Catalysed by maleylacetate reductase: AZF01_21745.
- 3-Fluorocatechol => 2-Fluoro-cis,cis-muconate. 3-Fluorocatechol + Oxygen <=> 2-Fluoro-cis,cis-muconate (R08114, EC 1.13.11.1). Catalysed by catechol 1,2-dioxygenase: AZF01_21375.
- 4-Fluorocatechol => 3-Fluoro-cis,cis-muconate. 4-Fluorocatechol + Oxygen <=> 3-Fluoro-cis,cis-muconate (R08115, EC 1.13.11.1). Catalysed by catechol 1,2-dioxygenase: AZF01_21375.
- 3-Fluoro-cis,cis-muconate <=> 4-Fluoromuconolactone (R08116, EC 5.5.1.1). Catalysed by muconate cycloisomerase: AZF01_21365.
